Chlorophyll biosynthesis (light-independent) in Acaryochloris thomasi RCC1774

Class: Porphyrin-containing compound metabolism. Proteins placed by automatic annotation (unreviewed entries).

Member: ferredoxin:protochlorophyllide reductase (ATP-dependent) (EC 1.3.7.7). Genes: chlL (C1752_03652, A0A2W1JFL0), chlB_1 (C1752_01227, A0A2W1JSE4), chlN (C1752_03653, A0A2W1JU47)
  chlorophyllide a + oxidized 2[4Fe-4S]-[ferredoxin] + 2 ADP + 2 phosphate = protochlorophyllide a + reduced 2[4Fe-4S]-[ferredoxin] + 2 ATP + 2 H2O [RHEA:28202]
Member: magnesium-protoporphyrin IX monomethyl ester (oxidative) cyclase (EC 1.14.13.81). Genes: acsF_1 (C1752_09738, A0A2W1JI01), acsF_2 (C1752_00373, A0A2W1K5J9)
  Mg-protoporphyrin IX 13-monomethyl ester + 3 NADPH + 3 O2 + 2 H(+) = 3,8-divinyl protochlorophyllide a + 3 NADP(+) + 5 H2O [RHEA:33235]
